Hydrogen sulfide biosynthesis in Leeia aquatica

Class: Sulfur metabolism. Proteins placed by automatic annotation (unreviewed entries).

Sub-pathway: sulfite from sulfate
Step 1 of 3: sulfate adenylyltransferase (EC 2.7.7.4). Genes: sat (HF682_02975, A0A847S2X7)
  sulfate + ATP + H(+) = adenosine 5'-phosphosulfate + diphosphate [RHEA:18133]
